Organism: Blastococcus tunisiensis. Proteins placed by automatic annotation (unreviewed entries).

Other members. Genes: efp (SAMN05216574_11168, A0A1I2HJM5)

Pathway: polypeptide chain elongation (protein biosynthesis) in Blastococcus tunisiensis.
